Organism: Mesotoga prima MesG1.Ag.4.2. Proteins placed by automatic annotation (unreviewed entries).

Member: D-alanine--D-alanine ligase (EC 6.3.2.4). Genes: ddl (Theba_0423, I2F2J8)
  2 D-alanine + ATP = D-alanyl-D-alanine + ADP + phosphate + H(+) [RHEA:11224]
Member: UDP-N-acetylmuramate dehydrogenase (EC 1.3.1.98). Genes: murB (Theba_0804, I2F3L5)
  UDP-N-acetyl-alpha-D-muramate + NADP(+) = UDP-N-acetyl-3-O-(1-carboxyvinyl)-alpha-D-glucosamine + NADPH + H(+) [RHEA:12248]
Member: glutamate racemase (EC 5.1.1.3). Genes: murI (Theba_0017, I2F1G9)
  L-glutamate = D-glutamate [RHEA:12813]
Member: UDP-N-acetylmuramoyl-L-alanine--D-glutamate ligase (EC 6.3.2.9). Genes: murD (Theba_1488, I2F5G7)
  UDP-N-acetyl-alpha-D-muramoyl-L-alanine + D-glutamate + ATP = UDP-N-acetyl-alpha-D-muramoyl-L-alanyl-D-glutamate + ADP + phosphate + H(+) [RHEA:16429]
Member: UDP-N-acetylglucosamine 1-carboxyvinyltransferase (EC 2.5.1.7). Genes: murA (Theba_2402, I2F7W6)
  phosphoenolpyruvate + UDP-N-acetyl-alpha-D-glucosamine = UDP-N-acetyl-3-O-(1-carboxyvinyl)-alpha-D-glucosamine + phosphate [RHEA:18681]
Member: UDP-N-acetylmuramate--L-alanine ligase (EC 6.3.2.8). Genes: Theba_1491 (I2F5H0)
  UDP-N-acetyl-alpha-D-muramate + L-alanine + ATP = UDP-N-acetyl-alpha-D-muramoyl-L-alanine + ADP + phosphate + H(+) [RHEA:23372]
Member: UDP-N-acetylmuramoyl-tripeptide--D-alanyl-D-alanine ligase (EC 6.3.2.10). Genes: Theba_1486 (I2F5G5)
  D-alanyl-D-alanine + UDP-N-acetyl-alpha-D-muramoyl-L-alanyl-gamma-D-glutamyl-meso-2,6-diaminopimelate + ATP = UDP-N-acetyl-alpha-D-muramoyl-L-alanyl-gamma-D-glutamyl-meso-2,6-diaminopimeloyl-D-alanyl-D-alanine + ADP + phosphate + H(+) [RHEA:28374]
Member: phospho-N-acetylmuramoyl-pentapeptide-transferase (EC 2.7.8.13). Genes: mraY (Theba_1487, I2F5G6)
  UDP-N-acetyl-alpha-D-muramoyl-L-alanyl-gamma-D-glutamyl-meso-2,6-diaminopimeloyl-D-alanyl-D-alanine + di-trans,octa-cis-undecaprenyl phosphate = di-trans,octa-cis-undecaprenyl diphospho-N-acetyl-alpha-D-muramoyl-L-alanyl-D-glutamyl-meso-2,6-diaminopimeloyl-D-alanyl-D-alanine + UMP [RHEA:28386]
Member: undecaprenyldiphospho-muramoylpentapeptide beta-N-acetylglucosaminyltransferase (EC 2.4.1.227). Genes: murG (Theba_1490, I2F5G9)
  di-trans,octa-cis-undecaprenyl diphospho-N-acetyl-alpha-D-muramoyl-L-alanyl-D-glutamyl-meso-2,6-diaminopimeloyl-D-alanyl-D-alanine + UDP-N-acetyl-alpha-D-glucosamine = di-trans,octa-cis-undecaprenyl diphospho-[N-acetyl-alpha-D-glucosaminyl-(1->4)]-N-acetyl-alpha-D-muramoyl-L-alanyl-D-glutamyl-meso-2,6-diaminopimeloyl-D-alanyl-D-alanine + UDP + H(+) [RHEA:31227]
Other members. Genes: murJ (Theba_0774, I2F3I5), murE (Theba_1485, I2F5G4)

Pathway: peptidoglycan biosynthesis (cell wall biogenesis) in Mesotoga prima MesG1.Ag.4.2.
